A KEGG organism pathway
Organism: Galdieria sulphuraria (Eukaryotes > Plants > Red algae > Bangiophyceae)
Derived from the reference map by orthology, which does not show that the pathway is active here.

## Reaction sequence 1
(1) D-Ribulose 1,5-bisphosphate => 2-Phosphoglycolate + 3-Phospho-D-glycerate. D-Ribulose 1,5-bisphosphate + Oxygen <=> 3-Phospho-D-glycerate + 2-Phosphoglycolate (R03140, EC 4.1.1.39). Catalysed by ribulose-bisphosphate carboxylase large chain: Gasu_40760, rbcL (JL72_p053); ribulose-bisphosphate carboxylase small chain: rbcS (JL72_p054).
(2) 2-Phosphoglycolate => Glycolate. 2-Phosphoglycolate + H2O <=> Glycolate + Orthophosphate (R01334, EC 3.1.3.18). Catalysed by phosphoglycolate phosphatase: Gasu_39450.
(3) Glycolate + Oxygen <=> Glyoxylate + Hydrogen peroxide (R00475, EC 1.1.3.15). Catalysed by (S)-2-hydroxy-acid oxidase: Gasu_09130, Gasu_11210, Gasu_33160, Gasu_58490.
(4) Hydrogen peroxide => Oxygen. 2 Hydrogen peroxide <=> Oxygen + 2 H2O (R00009, EC 1.11.1.6). Catalysed by catalase: Gasu_11340.
(5) From the product of step 3: Glyoxylate + L-Glutamate => 2-Oxoglutarate + Glycine. Glycine + 2-Oxoglutarate <=> Glyoxylate + L-Glutamate (R00372, EC 2.6.1.44). Catalysed by alanine-glyoxylate transaminase / serine-glyoxylate transaminase / serine-pyruvate transaminase: Gasu_01160.
  Alternative to step 5: Glyoxylate => Glycine. L-Alanine + Glyoxylate <=> Pyruvate + Glycine (R00369, EC 2.6.1.44). Catalysed by alanine-glyoxylate transaminase / serine-glyoxylate transaminase / serine-pyruvate transaminase: Gasu_01160.
(6) Glycine => L-Serine. 5,10-Methylenetetrahydrofolate + Glycine + H2O <=> Tetrahydrofolate + L-Serine (R00945, EC 2.1.2.1). Catalysed by glycine hydroxymethyltransferase: Gasu_21520, Gasu_25800, Gasu_44560.
(7) L-Serine + Glyoxylate <=> Hydroxypyruvate + Glycine (R00588, EC 2.6.1.45). Catalysed by alanine-glyoxylate transaminase / serine-glyoxylate transaminase / serine-pyruvate transaminase: Gasu_01160.
(8) Hydroxypyruvate => D-Glycerate. D-Glycerate + NAD+ <=> Hydroxypyruvate + NADH + H+ (R01388, EC 1.1.1.29, 1.1.1.81). Catalysed by glyoxylate/hydroxypyruvate reductase: Gasu_47310; glycerate dehydrogenase: Gasu_26840. Alternatively: D-Glycerate + NADP+ <=> Hydroxypyruvate + NADPH + H+ (R01392, EC 1.1.1.79, 1.1.1.81). Catalysed by glyoxylate/hydroxypyruvate reductase: Gasu_47310.
(9) D-Glycerate => 3-Phospho-D-glycerate. ATP + D-Glycerate <=> ADP + 3-Phospho-D-glycerate (R01514, EC 2.7.1.31). Catalysed by D-glycerate 3-kinase: Gasu_01520.
(10) From the product of step 7: Glycine => Ammonia. Glycine + Tetrahydrofolate + NAD+ <=> 5,10-Methylenetetrahydrofolate + Ammonia + CO2 + NADH + H+ (R01221, EC 1.4.1.27). Catalysed by glycine cleavage system P protein (glycine dehydrogenase): Gasu_61820; dihydrolipoyl dehydrogenase: Gasu_15110, Gasu_58060; glycine cleavage system T protein (aminomethyltransferase): Gasu_57610, Gasu_62600; glycine cleavage system H protein: Gasu_23250.

## Reaction sequence 2
(1) Propanoyl-CoA => (S)-Methylmalonyl-CoA. ATP + Propanoyl-CoA + HCO3- <=> ADP + Orthophosphate + (S)-Methylmalonyl-CoA (R01859, EC 6.4.1.3). Catalysed by propionyl-CoA carboxylase alpha subunit: Gasu_36010; propionyl-CoA carboxylase beta subunit: Gasu_53470.
(2) (S)-Methylmalonyl-CoA => (R)-Methylmalonyl-CoA. (R)-Methylmalonyl-CoA <=> (S)-Methylmalonyl-CoA (R02765, EC 5.1.99.1). Catalysed by methylmalonyl-CoA/ethylmalonyl-CoA epimerase: Gasu_25180, Gasu_44010.
(3) (R)-Methylmalonyl-CoA <=> Succinyl-CoA (R00833, EC 5.4.99.2). Catalysed by methylmalonyl-CoA mutase: Gasu_55010.

## Reaction sequence 3 (genes listed for only part of it)
(1) Acetyl-CoA + Oxaloacetate <=> Citrate. Citrate + CoA <=> Acetyl-CoA + H2O + Oxaloacetate (R00351, EC 2.3.3.1). Catalysed by citrate synthase: Gasu_20130, Gasu_29750, Gasu_49600, Gasu_54100, Gasu_62510.
(2) Citrate <=> cis-Aconitate. Citrate <=> cis-Aconitate + H2O (R01325, EC 4.2.1.3). Catalysed by aconitate hydratase: Gasu_24420.
(3) cis-Aconitate <=> Isocitrate. Isocitrate <=> cis-Aconitate + H2O (R01900, EC 4.2.1.3). Catalysed by aconitate hydratase: Gasu_24420.
(4) Isocitrate => Glyoxylate. Reaction R00479. No gene is listed for this step.
(5) Acetyl-CoA + Glyoxylate => (S)-Malate. Reaction R00472 or R00473 then R10612. No gene is listed for this step.
(6) (S)-Malate <=> Oxaloacetate. (S)-Malate + NAD+ <=> Oxaloacetate + NADH + H+ (R00342, EC 1.1.1.37). Catalysed by malate dehydrogenase: Gasu_29530; malate dehydrogenase: Gasu_00540, Gasu_34250.

## Further reactions
  Acetyl-CoA => Acetoacetyl-CoA. 2 Acetyl-CoA <=> CoA + Acetoacetyl-CoA (R00238, EC 2.3.1.9). Catalysed by acetyl-CoA C-acetyltransferase: Gasu_26380, Gasu_55920.
  (2S)-Ethylmalonyl-CoA <=> (2R)-Ethylmalonyl-CoA (R09979, EC 5.1.99.1). Catalysed by methylmalonyl-CoA/ethylmalonyl-CoA epimerase: Gasu_25180, Gasu_44010.
  Formate <=> CO2. Formate + NAD+ <=> H+ + CO2 + NADH (R00519, EC 1.17.1.9). Catalysed by formate dehydrogenase: Gasu_34200, Gasu_60980.
  Oxalate => Oxalyl-CoA. ATP + Oxalate + CoA <=> AMP + Diphosphate + Oxalyl-CoA (R01558, EC 6.2.1.8). Catalysed by oxalate---CoA ligase: Gasu_12440.
  Glycolate <=> Glyoxylate. Glycolate + NADP+ <=> Glyoxylate + NADPH + H+ (R00465, EC 1.1.1.79). Catalysed by glyoxylate/hydroxypyruvate reductase: Gasu_47310.
  Glycolate <=> Glyoxylate. Glycolate + NAD+ <=> Glyoxylate + NADH + H+ (R00717, EC 1.1.1.29). Catalysed by glycerate dehydrogenase: Gasu_26840.
  L-Glutamate => L-Glutamine. ATP + L-Glutamate + Ammonia <=> ADP + Orthophosphate + L-Glutamine (R00253, EC 6.3.1.2). Catalysed by glutamine synthetase: Gasu_37790.
  L-Glutamine + 2-Oxoglutarate => L-Glutamate. 2 L-Glutamate + 2 Oxidized ferredoxin <=> L-Glutamine + 2-Oxoglutarate + 2 Reduced ferredoxin + 2 H+ (R00021, EC 1.4.7.1). Catalysed by glutamate synthase (ferredoxin): Gasu_40050, gltB (JL72_p025).
  Acetate => Acetyl-CoA. ATP + Acetate + CoA <=> AMP + Diphosphate + Acetyl-CoA (R00235, EC 6.2.1.1). Catalysed by acetyl-CoA synthetase: Gasu_01010, Gasu_15940, Gasu_19550, Gasu_28170.
  N-Formylderivatives => Formate. Formamide + H2O <=> Formate + Ammonia (R00524, EC 3.5.1.49). Catalysed by formamidase: Gasu_00020, Gasu_30440, Gasu_34840.

## Compounds on the reference map, across all species
Oxygen; CO2; Ammonia; Pyruvate; Acetyl-CoA; L-Glutamate; 2-Oxoglutarate; Hydrogen peroxide; Acetate; Oxaloacetate; Glycine; Succinate; Glyoxylate; Formate; L-Glutamine; L-Serine; Succinyl-CoA; Propanoyl-CoA; Glycerone phosphate; Butanoyl-CoA; (S)-Malate; Citrate; Glycolate; Hydroxypyruvate; 3-Phospho-D-glycerate; Oxalate; D-Glycerate; Glycolaldehyde; Isocitrate; Oxalyl-CoA; Acetoacetyl-CoA; cis-Aconitate; meso-Tartaric acid; 2-Phospho-D-glycerate; (S)-Methylmalonyl-CoA; Formyl-CoA; Crotonoyl-CoA; Pentanoyl-CoA; (R,R)-Tartaric acid; Dihydroxyfumarate; 2-Phosphoglycolate; 4-Hydroxy-2-oxoglutarate; 2-Hydroxy-3-oxopropanoate; D-Ribulose 1,5-bisphosphate; (R)-Methylmalonyl-CoA; Ethylene glycol; Mesaconate; 3-Ethylmalate; 3-Oxalomalate; 3-Propylmalate; Formyl phosphate; 2-Hydroxy-3-oxoadipate; 2-Hydroxy-3-oxosuccinate; trans-2,3-Epoxysuccinate; (R)-3-Hydroxybutanoyl-CoA; L-threo-3-Methylaspartate; L-Malyl-CoA; L-erythro-3-Methylmalyl-CoA; 2-Methylfumaryl-CoA; N-Formylderivatives; (2S)-Ethylmalonyl-CoA; (2S)-Methylsuccinyl-CoA; (2R)-Ethylmalonyl-CoA; D-Ribulose 1-phosphate

This pathway is Glyoxylate and dicarboxylate metabolism - Galdieria sulphuraria.
KEGG pathway gsl00630
Class: Metabolism > Carbohydrate metabolism

## Modules complete in this genome
  Propanoyl-CoA metabolism, propanoyl-CoA => succinyl-CoA (M00741)
  Glycine cleavage system (M00621)
  Photorespiration (M00532)

## Related pathways
  Glycolysis / Gluconeogenesis; Citrate cycle (TCA cycle); Pentose phosphate pathway; Ascorbate and aldarate metabolism; Fatty acid degradation; Purine metabolism; Alanine, aspartate and glutamate metabolism; Glycine, serine and threonine metabolism; Pyruvate metabolism; Carbon fixation by Calvin cycle; Vitamin B6 metabolism; Nitrogen metabolism
